Organism: Plasticicumulans acidivorans. Proteins placed by automatic annotation (unreviewed entries).

Member: 6-carboxytetrahydropterin synthase (EC 4.1.2.50). Genes: C7443_102452 (A0A317MYN5)
  7,8-dihydroneopterin 3'-triphosphate + H2O = 6-carboxy-5,6,7,8-tetrahydropterin + triphosphate + acetaldehyde + 2 H(+) [RHEA:27966]
Member: 7-carboxy-7-deazaguanine synthase (EC 4.3.99.3). Genes: queE (C7443_102451, A0A317MZI3)
  6-carboxy-5,6,7,8-tetrahydropterin + H(+) = 7-carboxy-7-carbaguanine + NH4(+) [RHEA:27974]
Member: 7-cyano-7-deazaguanine synthase (EC 6.3.4.20). Genes: queC (C7443_102453, A0A317MYP0)
  7-carboxy-7-carbaguanine + NH4(+) + 2 ATP = 7-cyano-7-carbaguanine + 2 AMP + 2 diphosphate + 2 H(+) [RHEA:27982]

Pathway: 7-cyano-7-deazaguanine biosynthesis (purine metabolism) in Plasticicumulans acidivorans.
